Peptidoglycan recycling in Kribbella soli

Class: Cell wall biogenesis. Proteins placed by automatic annotation (unreviewed entries).

Member: anhydro-N-acetylmuramic acid kinase (EC 2.7.1.170). Genes: anmK (E0H45_09565, A0A4R0HMG9)
  1,6-anhydro-N-acetyl-beta-muramate + ATP + H2O = N-acetyl-D-muramate 6-phosphate + ADP + H(+) [RHEA:24952]
